L-histidine biosynthesis in Streptomyces coelicoflavus

Class: Amino-acid biosynthesis. Proteins placed by automatic annotation (unreviewed entries).

Sub-pathway: L-histidine from 5-phospho-alpha-D-ribose 1-diphosphate
Step 1 of 9: ATP phosphoribosyltransferase (EC 2.4.2.17). Genes: hisG (G3I46_29550, A0A6N9UVG0)
  1-(5-phospho-beta-D-ribosyl)-ATP + diphosphate = 5-phospho-alpha-D-ribose 1-diphosphate + ATP [RHEA:18473]
Step 2 of 9: phosphoribosyl-ATP diphosphatase (EC 3.6.1.31). Genes: hisE (G3I46_29555, A0A6N9USB5)
  1-(5-phospho-beta-D-ribosyl)-ATP + H2O = 1-(5-phospho-beta-D-ribosyl)-5'-AMP + diphosphate + H(+) [RHEA:22828]
Step 3 of 9: phosphoribosyl-AMP cyclohydrolase (EC 3.5.4.19); phosphoribosyl-ATP diphosphatase (EC 3.6.1.31). Genes: hisI (G3I46_18795, A0A6N9ULT5)
  1-(5-phospho-beta-D-ribosyl)-5'-AMP + H2O = 1-(5-phospho-beta-D-ribosyl)-5-[(5-phospho-beta-D-ribosylamino)methylideneamino]imidazole-4-carboxamide [RHEA:20049]
  1-(5-phospho-beta-D-ribosyl)-ATP + H2O = 1-(5-phospho-beta-D-ribosyl)-5'-AMP + diphosphate + H(+) [RHEA:22828]
Step 4 of 9: 1-(5-phosphoribosyl)-5-[(5-phosphoribosylamino)methylideneamino]imidazole-4-carboxamide isomerase (EC 5.3.1.16); phosphoribosylanthranilate isomerase (EC 5.3.1.24). Genes: priA (G3I46_18825, A0A6N9UQK2)
  1-(5-phospho-beta-D-ribosyl)-5-[(5-phospho-beta-D-ribosylamino)methylideneamino]imidazole-4-carboxamide = 5-[(5-phospho-1-deoxy-D-ribulos-1-ylimino)methylamino]-1-(5-phospho-beta-D-ribosyl)imidazole-4-carboxamide [RHEA:15469]
  N-(5-phospho-beta-D-ribosyl)anthranilate = 1-(2-carboxyphenylamino)-1-deoxy-D-ribulose 5-phosphate [RHEA:21540]
Step 5 of 9: imidazole glycerol-phosphate synthase (EC 4.3.2.10). Genes: hisF (G3I46_18815, A0A6N9ULH8)
  5-[(5-phospho-1-deoxy-D-ribulos-1-ylimino)methylamino]-1-(5-phospho-beta-D-ribosyl)imidazole-4-carboxamide + L-glutamine = D-erythro-1-(imidazol-4-yl)glycerol 3-phosphate + 5-amino-1-(5-phospho-beta-D-ribosyl)imidazole-4-carboxamide + L-glutamate + H(+) [RHEA:24793]
Step 5 of 9: imidazole glycerol-phosphate synthase (EC 4.3.2.10); glutaminase (EC 3.5.1.2). Genes: hisH (G3I46_18830, A0A6N9UL03)
  5-[(5-phospho-1-deoxy-D-ribulos-1-ylimino)methylamino]-1-(5-phospho-beta-D-ribosyl)imidazole-4-carboxamide + L-glutamine = D-erythro-1-(imidazol-4-yl)glycerol 3-phosphate + 5-amino-1-(5-phospho-beta-D-ribosyl)imidazole-4-carboxamide + L-glutamate + H(+) [RHEA:24793]
  L-glutamine + H2O = L-glutamate + NH4(+) [RHEA:15889]
Step 6 of 9: imidazoleglycerol-phosphate dehydratase (EC 4.2.1.19). Genes: hisB (G3I46_18835, A0A6N9UU20)
  D-erythro-1-(imidazol-4-yl)glycerol 3-phosphate = 3-(imidazol-4-yl)-2-oxopropyl phosphate + H2O [RHEA:11040]
Step 7 of 9: histidinol-phosphate transaminase (EC 2.6.1.9). Genes: hisC (G3I46_18840, A0A6N9UQR0)
  L-histidinol phosphate + 2-oxoglutarate = 3-(imidazol-4-yl)-2-oxopropyl phosphate + L-glutamate [RHEA:23744]
Step 8 of 9: histidinol-phosphatase (EC 3.1.3.15). Genes: hisN (G3I46_03595, A0A6N9UHI8)
  L-histidinol phosphate + H2O = L-histidinol + phosphate [RHEA:14465]
Step 9 of 9: histidinol dehydrogenase (EC 1.1.1.23). Genes: hisD (G3I46_18845, A0A6N9ULU8)
  L-histidinol + 2 NAD(+) + H2O = L-histidine + 2 NADH + 3 H(+) [RHEA:20641]
